Organism: Pollutimonas harenae. Proteins placed by automatic annotation (unreviewed entries).

Other members. Genes: efp (H0A62_13020, A0A853GWK6)

Pathway: polypeptide chain elongation (protein biosynthesis) in Pollutimonas harenae.
